Lipid A biosynthesis in Desulfosediminicola ganghwensis IMCC35004

Genome GCF_005116675.2 (Thermodesulfobacteriota); 9 of 9 orthologous groups present.

- LpxA, Acyl-[acyl carrier protein]--UDP-N-acetylglucosamine O-acyltransferase (COG1043; EC 2.3.1.129): FCL45_RS15900 (WP_136798276.1, 264 aa)
- LpxC, UDP-3-O-acyl-N-acetylglucosamine deacetylase (COG0774; EC 3.5.1.108): FCL45_RS14625 (WP_136799267.1, 331 aa)
- LpxD, UDP-3-O-[3-hydroxymyristoyl] glucosamine N-acyltransferase (COG1044; EC 2.3.1.191): FCL45_RS15910 (WP_136798278.1, 351 aa), FCL45_RS19515 (WP_136799816.1, 209 aa)
- LpxB, Lipid A disaccharide synthetase (COG0763; EC 2.4.1.182): FCL45_RS14665 (WP_136799259.1, 381 aa)
- LpxK, Tetraacyldisaccharide-1-P 4'-kinase (Lipid A 4'-kinase) (COG1663; EC 2.7.1.130): FCL45_RS14630 (WP_136799266.1, 353 aa)
- KdsA, 3-deoxy-D-manno-octulosonic acid (KDO) 8-phosphate synthase (COG2877; EC 2.5.1.55): FCL45_RS02905 (WP_136796131.1, 281 aa)
- KdsB, CMP-2-keto-3-deoxyoctulosonic acid synthetase (COG1212; EC 2.7.7.38): FCL45_RS14110 (WP_136795845.1, 253 aa)
- KdtA, 3-deoxy-D-manno-octulosonic-acid transferase (COG1519; EC 2.4.99.12;EC 2.4.99.13): FCL45_RS12775 (WP_167495789.1, 394 aa), FCL45_RS16755 (WP_167495869.1, 425 aa)
- LpxP, Palmitoleoyl-ACP: Kdo2-lipid-IV acyltransferase (COG1560; EC 2.3.1.242): FCL45_RS16170 (WP_136799861.1, 310 aa)
